PpGpp biosynthesis in Aquirhabdus parva

Class: Purine metabolism. Proteins placed by automatic annotation (unreviewed entries).

Sub-pathway: ppGpp from GDP
Step 1 of 1: guanosine-3',5'-bis(diphosphate) 3'-diphosphatase (EC 3.1.7.2). Genes: HYN46_12050 (A0A345P898)
  guanosine 3',5'-bis(diphosphate) + H2O = GDP + diphosphate + H(+) [RHEA:14253]
